MapMan bin: Redox homeostasis > ascorbate-based redox regulation > ascorbate metabolism
Species: Chenopodium quinoa
Database: MapMan bin assignment (PLAZA 5.0)
Identifier: 10.5.6
Parent bin: Redox homeostasis > ascorbate-based redox regulation
Child terms with annotated genes: Redox homeostasis > ascorbate-based redox regulation > ascorbate metabolism > L-galactose biosynthesis pathway (20); Redox homeostasis > ascorbate-based redox regulation > ascorbate metabolism > L-gulose and D-gluconorate biosynthesis pathways (8); Redox homeostasis > ascorbate-based redox regulation > ascorbate metabolism > ascorbate transporter (3)

Redox homeostasis > ascorbate-based redox regulation > ascorbate metabolism > L-galactose biosynthesis pathway (20):
AUR62004947, AUR62012144, AUR62012811, AUR62013874, AUR62015836, AUR62023177, AUR62030906, LOC110681692, LOC110684713, LOC110703619, LOC110710509, LOC110712825, LOC110720320, LOC110720393, LOC110720920, LOC110722297, LOC110728215, LOC110731241, LOC110737093, LOC110740027

Redox homeostasis > ascorbate-based redox regulation > ascorbate metabolism > L-gulose and D-gluconorate biosynthesis pathways (8):
- AUR62004553
- AUR62009308
- AUR62022667
- AUR62030037
- AUR62030038
- LOC110711421 (L-gulonolactone oxidase 3-like)
- LOC110718066 (L-gulonolactone oxidase 5-like)
- LOC110731774 (L-gulonolactone oxidase 3-like)

Redox homeostasis > ascorbate-based redox regulation > ascorbate metabolism > ascorbate transporter (3):
- LOC110683429 (sodium-dependent phosphate transport protein 1, chloroplastic-like)
- LOC110714659 (ascorbate transporter, chloroplastic-like)
- LOC110731546 (ascorbate transporter, chloroplastic-like)
